LPS core biosynthesis in Vulgatibacter incomptus

Class: Bacterial outer membrane biogenesis. Proteins placed by automatic annotation (unreviewed entries).

Member: lipid IVA 3-deoxy-D-manno-octulosonic acid transferase (EC 2.4.99.12). Genes: AKJ08_1003 (A0A0K1PB16)
  lipid IVA (E. coli) + CMP-3-deoxy-beta-D-manno-octulosonate = alpha-Kdo-(2->6)-lipid IVA (E. coli) + CMP + H(+) [RHEA:28066]
